One subsystem of Gut microbiome atlas model msp_1332, a genome-scale metabolic model of unclassified Christensenellaceae-Catabacteriaceae (metagenomic species pangenome msp_1332): 3 reactions.
The model file names no subsystems; reactions are grouped by the subsystem or pathway that their identifiers have in BiGG, VMH, KEGG or MetaCyc, so a group may be only a fragment of its pathway.

reaction | equation | compartment | EC | gene rule | PMID
ATP:D-fructose-6-phosphate 1-phosphotransferase | ATP + D-fructose-6-phosphate => ADP + D-fructose-1,6-bisphosphate | cytosol | 2.7.1.11 | - | -
D-Fructose-1,6-bisphosphate D-glyceraldehyde-3-phosphate-lyase | D-fructose-1,6-bisphosphate <=> Glycerone-phosphate + Glyceraldehyde3-phosphate | cytosol | 4.1.2.13 | - | -
S-(hydroxymethyl)glutathione dehydrogenase | NAD + S-(Hydroxymethyl)glutathione => NADH + H+ + S-Formylglutathione | cytosol | 1.1.1.284 | - | -

Subsystem: Methane metabolism